imipramine pharmacodynamics pathway
Pan paniscus, Rat Genome Database Pathway Ontology annotations

The pathway of imipramine-target interaction and of the biochemical or physiological responses to drug. The drug is used in the treatment of major depression and its effect results from inhibition of serotonin and norepinephrine neurotransmitter reuptake. Genetic variations can cause differences in the response of the organism to the drug.

Identifier: PW:0001987
Parent terms: is a imipramine drug pathway
Evidence codes: ISO sequence orthology

Genes annotated directly: ISO from SMPDB (34):
ADRA1A, ATP1A1, ATP1A2, ATP1A3, ATP1A4, ATP1B1, ATP1B2, ATP1B3, ATP1B4, CACNA1A, CACNA2D2, CACNB1, CHRNA4, CHRNB2, CYP1A2, CYP2C19, CYP3A4, DRD1, FXYD2, GRIN1, GRIN2A, GRIN3A, HTR1A, KCND2, KCNIP2,
LOC100988273, OPRM1, PCSK2, POMC, SCN10A, SCN1B, SLC6A2, SLC6A3, SLC6A4
